# Folate biosynthesis - Streptomyces hawaiiensis
KEGG pathway shaw00790
Organism: Streptomyces hawaiiensis (Prokaryotes > Bacteria > Actinomycetota > Streptomyces)
Projected from a reference pathway through KEGG orthologs, so not all of it need apply to this organism.
Only part of this genome's gene assignments is listed here.
Class: Metabolism > Metabolism of cofactors and vitamins

[Tetrahydrofolate biosynthesis, GTP => THF (module M00126, partly present)]
Step 1: GTP => Formamidopyrimidine nucleoside triphosphate. GTP + H2O <=> Formamidopyrimidine nucleoside triphosphate (R00428, EC 3.5.4.16). Catalysed by GTP cyclohydrolase IA: folE (CEB94_22930), CEB94_38630.
Step 2: Formamidopyrimidine nucleoside triphosphate => 2,5-Diaminopyrimidine nucleoside triphosphate. Formamidopyrimidine nucleoside triphosphate + H2O <=> 2,5-Diaminopyrimidine nucleoside triphosphate + Formate (R05046, EC 3.5.4.16). Catalysed by GTP cyclohydrolase IA: folE, CEB94_38630.
Step 3: 2,5-Diaminopyrimidine nucleoside triphosphate <=> 2,5-Diamino-6-(5'-triphosphoryl-3',4'-trihydroxy-2'-oxopentyl)-amino-4-oxopyrimidine (R05048, EC 3.5.4.16). Catalysed by GTP cyclohydrolase IA: folE, CEB94_38630.
Step 4: 2,5-Diamino-6-(5'-triphosphoryl-3',4'-trihydroxy-2'-oxopentyl)-amino-4-oxopyrimidine => 7,8-Dihydroneopterin 3'-triphosphate. 7,8-Dihydroneopterin 3'-triphosphate + H2O <=> 2,5-Diamino-6-(5'-triphosphoryl-3',4'-trihydroxy-2'-oxopentyl)-amino-4-oxopyrimidine (R04639, EC 3.5.4.16). Catalysed by GTP cyclohydrolase IA: folE, CEB94_38630.
Step 5: 7,8-Dihydroneopterin 3'-triphosphate => Dihydroneopterin phosphate. Reaction R04638.
Step 6: Dihydroneopterin phosphate => 7,8-Dihydroneopterin. Reaction R04621.
- Alternative to steps 5-6: 7,8-Dihydroneopterin 3'-triphosphate => 7,8-Dihydroneopterin. 7,8-Dihydroneopterin 3'-triphosphate + 3 H2O <=> 7,8-Dihydroneopterin + 3 Orthophosphate (R04620, EC 3.1.3.1). Catalysed by alkaline phosphatase D: CEB94_02255, CEB94_06730, CEB94_11205, CEB94_13985.
Step 7: 7,8-Dihydroneopterin => 6-(Hydroxymethyl)-7,8-dihydropterin. 7,8-Dihydroneopterin <=> Glycolaldehyde + 6-(Hydroxymethyl)-7,8-dihydropterin (R03504, EC 4.1.2.25). Catalysed by 7,8-dihydroneopterin aldolase/epimerase/oxygenase: folB (CEB94_22945).
Step 8: 6-(Hydroxymethyl)-7,8-dihydropterin => 6-Hydroxymethyl-7,8-dihydropterin diphosphate. ATP + 6-(Hydroxymethyl)-7,8-dihydropterin <=> AMP + 6-Hydroxymethyl-7,8-dihydropterin diphosphate (R03503, EC 2.7.6.3). Catalysed by 2-amino-4-hydroxy-6-hydroxymethyldihydropteridine diphosphokinase: folK (CEB94_22940).
Step 9: From the product of step 7: 6-(Hydroxymethyl)-7,8-dihydropterin => Dihydropteroate. 6-(Hydroxymethyl)-7,8-dihydropterin + 4-Aminobenzoate <=> Dihydropteroate + H2O (R03066, EC 2.5.1.15). Catalysed by dihydropteroate synthase: folP (CEB94_22955).
Step 10: From the product of step 8: 6-Hydroxymethyl-7,8-dihydropterin diphosphate => Dihydropteroate. 6-Hydroxymethyl-7,8-dihydropterin diphosphate + 4-Aminobenzoate <=> Diphosphate + Dihydropteroate (R03067, EC 2.5.1.15). Catalysed by dihydropteroate synthase: folP.
Step 11: Dihydropteroate => Dihydrofolate. Reaction R02237.
Step 12: Dihydrofolate <=> Tetrahydrofolate. Reaction R00936 or R00939.

[Further reactions]
- GTP => 2,5-Diamino-6-(5-phospho-D-ribosylamino)pyrimidin-4(3H)-one. GTP + 4 H2O <=> Formate + 2,5-Diamino-6-(5-phospho-D-ribosylamino)pyrimidin-4(3H)-one + 2 Orthophosphate (R00425, EC 3.5.4.25). Catalysed by 3,4-dihydroxy 2-butanone 4-phosphate synthase / GTP cyclohydrolase II: CEB94_07555.
- (8S)-3',8-Cyclo-7,8-dihydroguanosine 5'-triphosphate => Precursor Z. (8S)-3',8-Cyclo-7,8-dihydroguanosine 5'-triphosphate + H2O <=> Precursor Z + Diphosphate (R11372, EC 4.6.1.17). Catalysed by cyclic pyranopterin monophosphate synthase: moaC (CEB94_17355).
- 7,8-Dihydroneopterin => 7,8-Dihydroxanthopterin. 7,8-Dihydroneopterin + Oxygen <=> 7,8-Dihydroxanthopterin + Formate + Glycolaldehyde (R11037, EC 1.13.11.81). Catalysed by 7,8-dihydroneopterin aldolase/epimerase/oxygenase: folB.
- 7,8-Dihydroneopterin <=> 7,8-Dihydromonapterin (R11073, EC 5.1.99.8). Catalysed by 7,8-dihydroneopterin aldolase/epimerase/oxygenase: folB.
- 4a-Hydroxytetrahydrobiopterin => Dihydrobiopterin. 4a-Hydroxytetrahydrobiopterin <=> Dihydrobiopterin + H2O (R04734, EC 4.2.1.96). Catalysed by 4a-hydroxytetrahydrobiopterin dehydratase: CEB94_34570.
- Chorismate => 4-Amino-4-deoxychorismate. Chorismate + L-Glutamine <=> 4-Amino-4-deoxychorismate + L-Glutamate (R01716, EC 2.6.1.85). Catalysed by para-aminobenzoate synthetase: pabB (CEB94_25395).
